A KEGG organism pathway
Organism: Peribacillus sedimenti (Prokaryotes > Bacteria > Bacilli > Peribacillus)
Derived from the reference map by orthology, which does not show that the pathway is active here.
Only part of this genome's gene assignments is listed here.

Reactions
Sulfate => Adenylyl sulfate. ATP + Sulfate <=> Diphosphate + Adenylyl sulfate (R00529, EC 2.7.7.4). Catalysed by sulfate adenylyltransferase: sat (V1500_12245), sat (V1500_13470).
Pyruvate + L-Aspartate 4-semialdehyde => (2S,4S)-4-Hydroxy-2,3,4,5-tetrahydrodipicolinate. L-Aspartate 4-semialdehyde + Pyruvate <=> (2S,4S)-4-Hydroxy-2,3,4,5-tetrahydrodipicolinate + H2O (R10147, EC 4.3.3.7). Catalysed by 4-hydroxy-tetrahydrodipicolinate synthase: dapA (V1500_10340), hpaI (V1500_17015).
(2S,4S)-4-Hydroxy-2,3,4,5-tetrahydrodipicolinate => 2,3,4,5-Tetrahydrodipicolinate. 2,3,4,5-Tetrahydrodipicolinate + NAD+ + H2O <=> (2S,4S)-4-Hydroxy-2,3,4,5-tetrahydrodipicolinate + NADH + H+ (R04198, EC 1.17.1.8). Catalysed by 4-hydroxy-tetrahydrodipicolinate reductase: dapB (V1500_17980).
(2S,4S)-4-Hydroxy-2,3,4,5-tetrahydrodipicolinate => 2,3,4,5-Tetrahydrodipicolinate. 2,3,4,5-Tetrahydrodipicolinate + NADP+ + H2O <=> (2S,4S)-4-Hydroxy-2,3,4,5-tetrahydrodipicolinate + NADPH + H+ (R04199, EC 1.17.1.8). Catalysed by 4-hydroxy-tetrahydrodipicolinate reductase: dapB.

Other genes on the map
asd (V1500_10330): aspartate-semialdehyde dehydrogenase [K00133; EC 1.2.1.11]

Name of this pathway: Monobactam biosynthesis - Peribacillus sedimenti
KEGG pathway pesi00261
Class: Metabolism > Biosynthesis of other secondary metabolites
